Glycine cleavage in Polyangium aurulentum SDU3-1

Genome GCF_005144635.2 (Myxococcota); 5 of 5 orthologous groups present.

- GcvP1, Glycine cleavage system protein P (pyridoxal-binding), N-terminal domain (COG0403; EC 1.4.4.2): E8A73_RS27200 (WP_136925762.1, 452 aa)
- GcvP2, Glycine cleavage system protein P (pyridoxal-binding), C-terminal domain (COG1003; EC 1.4.4.2): E8A73_RS19910 (WP_136919359.1, 501 aa)
- GcvT, Glycine cleavage system protein T (aminomethyltransferase) (COG0404; EC 2.1.2.10): E8A73_RS27210 (WP_136925760.1, 372 aa)
- GcvH, Glycine cleavage system protein H (lipoate-binding) (COG0509): E8A73_RS27205 (WP_136925761.1, 133 aa)
- Lpd, Dihydrolipoyl dehydrogenase (COG1249; EC 1.8.1.4): E8A73_RS04175 (WP_136920978.1, 464 aa), E8A73_RS07365 (WP_136923529.1, 469 aa), E8A73_RS10810 (WP_136925352.1, 461 aa)
